# Pyrimidine metabolism - Trueperella pyogenes TP6375
KEGG pathway tpy00240
Organism: Trueperella pyogenes TP6375 (Prokaryotes > Bacteria > Actinomycetota > Trueperella)
Projected from a reference pathway through KEGG orthologs, so not all of it need apply to this organism.
Class: Metabolism > Nucleotide metabolism

Deoxyribonucleotide biosynthesis, ADP/GDP/CDP/UDP => dATP/dGTP/dCTP/dUTP (module M00053, complete in this genome):
1) ADP => dADP. dADP + Thioredoxin disulfide + H2O <=> Thioredoxin + ADP (R02017, EC 1.17.4.1). Catalysed by ribonucleoside-diphosphate reductase alpha chain: CQ11_07770; ribonucleoside-diphosphate reductase beta chain: CQ11_05485, CQ11_07785.
2) dADP => dATP. ATP + dADP <=> ADP + dATP (R01137, EC 2.7.4.6). Catalysed by nucleoside-diphosphate kinase: CQ11_02135.
3) New starting compound: GDP => dGDP. dGDP + Thioredoxin disulfide + H2O <=> GDP + Thioredoxin (R02019, EC 1.17.4.1). Catalysed by ribonucleoside-diphosphate reductase alpha chain: CQ11_07770; ribonucleoside-diphosphate reductase beta chain: CQ11_05485, CQ11_07785.
4) dGDP => dGTP. ATP + dGDP <=> ADP + dGTP (R01857, EC 2.7.4.6). Catalysed by nucleoside-diphosphate kinase: CQ11_02135.
5) New starting compound: CDP => dCDP. dCDP + Thioredoxin disulfide + H2O <=> Thioredoxin + CDP (R02024, EC 1.17.4.1). Catalysed by ribonucleoside-diphosphate reductase alpha chain: CQ11_07770; ribonucleoside-diphosphate reductase beta chain: CQ11_05485, CQ11_07785.
6) dCDP <=> dCTP. ATP + dCDP <=> ADP + dCTP (R02326, EC 2.7.4.6). Catalysed by nucleoside-diphosphate kinase: CQ11_02135.
7) New starting compound: UDP => dUDP. dUDP + Thioredoxin disulfide + H2O <=> Thioredoxin + UDP (R02018, EC 1.17.4.1). Catalysed by ribonucleoside-diphosphate reductase alpha chain: CQ11_07770; ribonucleoside-diphosphate reductase beta chain: CQ11_05485, CQ11_07785.
8) dUDP <=> dUTP. ATP + dUDP <=> ADP + dUTP (R02331, EC 2.7.4.6). Catalysed by nucleoside-diphosphate kinase: CQ11_02135.

De novo pyrimidine biosynthesis, glutamine (+ PRPP) => UMP (module M00051, partly present):
1) L-Glutamine => Carbamoyl phosphate. Reaction R00575. No gene is listed for this step.
2) Carbamoyl phosphate => N-Carbamoyl-L-aspartate. Carbamoyl phosphate + L-Aspartate <=> Orthophosphate + N-Carbamoyl-L-aspartate (R01397, EC 2.1.3.2). Catalysed by aspartate carbamoyltransferase catalytic subunit: CQ11_08660.
3) N-Carbamoyl-L-aspartate <=> (S)-Dihydroorotate. (S)-Dihydroorotate + H2O <=> N-Carbamoyl-L-aspartate (R01993, EC 3.5.2.3). Catalysed by dihydroorotase: CQ11_08665.
4) (S)-Dihydroorotate <=> Orotate. (S)-Dihydroorotate + Quinone <=> Orotate + Hydroquinone (R01868, EC 1.3.5.2). Catalysed by dihydroorotate dehydrogenase: CQ11_08680.
5) Orotate + 5-Phospho-alpha-D-ribose 1-diphosphate <=> Orotidine 5'-phosphate. Orotidine 5'-phosphate + Diphosphate <=> Orotate + 5-Phospho-alpha-D-ribose 1-diphosphate (R01870, EC 2.4.2.10). Catalysed by orotate phosphoribosyltransferase: CQ11_08675, CQ11_08775.
6) Orotidine 5'-phosphate => UMP. Orotidine 5'-phosphate <=> UMP + CO2 (R00965, EC 4.1.1.23). Catalysed by orotidine-5'-phosphate decarboxylase: CQ11_08670.

Pyrimidine deoxyribonucleotide biosynthesis, UDP => dTTP (module M00938, partly present):
1) UDP => dUDP. Reaction R02018 (CQ11_07770, CQ11_05485, CQ11_07785), as in step 7 of module M00053.
2) dUDP <=> dUTP. Reaction R02331 (CQ11_02135), as in step 8 of module M00053.
3) dUTP => dUMP. Reaction R02100. No gene is listed for this step.
4) dUMP => dTMP. dUMP + 5,10-Methylenetetrahydrofolate <=> Dihydrofolate + dTMP (R02101, EC 2.1.1.45). Catalysed by thymidylate synthase: CQ11_10600.
5) dTMP => dTDP. ATP + dTMP <=> ADP + dTDP (R02094, EC 2.7.4.9). Catalysed by dTMP kinase: CQ11_08425.
6) dTDP <=> dTTP. ATP + dTDP <=> ADP + dTTP (R02093, EC 2.7.4.6). Catalysed by nucleoside-diphosphate kinase: CQ11_02135.

Pyrimidine ribonucleotide biosynthesis, UMP => UDP/UTP,CDP/CTP (module M00052, partly present):
1) UMP <=> UDP. ATP + UMP <=> ADP + UDP (R00158, EC 2.7.4.22). Catalysed by uridylate kinase: pyrH (CQ11_01970).
2) UDP <=> UTP. ATP + UDP <=> ADP + UTP (R00156, EC 2.7.4.6). Catalysed by nucleoside-diphosphate kinase: CQ11_02135.
3) UTP => CTP. Reaction R00571 or R00573. No gene is listed for this step.
4) CTP <=> CDP. ATP + CDP <=> ADP + CTP (R00570, EC 2.7.4.6). Catalysed by nucleoside-diphosphate kinase: CQ11_02135.

Further reactions:
  Uracil => UMP. UMP + Diphosphate <=> Uracil + 5-Phospho-alpha-D-ribose 1-diphosphate (R00966, EC 2.4.2.9). Catalysed by uracil phosphoribosyltransferase: CQ11_08200; pyrimidine operon attenuation protein / uracil phosphoribosyltransferase: CQ11_08655.
  UMP => Uridine. UMP + H2O <=> Uridine + Orthophosphate (R00963, EC 3.1.3.5). Catalysed by 5'-nucleotidase: CQ11_07480, CQ11_08990; 5'-nucleotidase: CQ11_03890; 5'-nucleotidase / UDP-sugar diphosphatase: CQ11_09395.
  Uridine => UMP. ATP + Uridine <=> ADP + UMP (R00964, EC 2.7.1.48). Catalysed by uridine kinase: CQ11_04835.
  Uridine => UMP. UTP + Uridine <=> UDP + UMP (R00967). Catalysed by uridine kinase: CQ11_04835.
  Uridine => UMP. GTP + Uridine <=> GDP + UMP (R00968, EC 2.7.1.48). Catalysed by uridine kinase: CQ11_04835.
  Uridine => UMP. ITP + Uridine <=> IDP + UMP (R00970). Catalysed by uridine kinase: CQ11_04835.
  Uridine => Uracil. Uridine + H2O <=> Uracil + D-Ribose (R01080, EC 3.2.2.3). Catalysed by inosine/uridine nucleosidase: rihB (CQ11_05755).
  Uridine => UMP. dGTP + Uridine <=> dGDP + UMP (R01880). Catalysed by uridine kinase: CQ11_04835.
  Uridine => UMP. dTTP + Uridine <=> dTDP + UMP (R02097). Catalysed by uridine kinase: CQ11_04835.
  Uridine => UMP. dCTP + Uridine <=> dCDP + UMP (R02327). Catalysed by uridine kinase: CQ11_04835.
  Uridine => UMP. dUTP + Uridine <=> dUDP + UMP (R02332). Catalysed by uridine kinase: CQ11_04835.
  dUMP => dUDP. ATP + dUMP <=> ADP + dUDP (R02098, EC 2.7.4.9). Catalysed by dTMP kinase: CQ11_08425.
  dUMP => Deoxyuridine. dUMP + H2O <=> Deoxyuridine + Orthophosphate (R02102, EC 3.1.3.5). Catalysed by 5'-nucleotidase: CQ11_07480, CQ11_08990; 5'-nucleotidase: CQ11_03890; 5'-nucleotidase / UDP-sugar diphosphatase: CQ11_09395.
  Deoxyuridine => dUMP. ATP + Deoxyuridine <=> ADP + dUMP (R02099, EC 2.7.1.21). Catalysed by thymidine kinase: CQ11_02885.
  Deoxyuridine <=> Uracil. Deoxyuridine + Orthophosphate <=> Uracil + 2-Deoxy-D-ribose 1-phosphate (R02484, EC 2.4.2.4). Catalysed by thymidine phosphorylase: CQ11_04055.
  dTMP => Thymidine. dTMP + H2O <=> Thymidine + Orthophosphate (R01569, EC 3.1.3.5). Catalysed by 5'-nucleotidase: CQ11_07480, CQ11_08990; 5'-nucleotidase: CQ11_03890; 5'-nucleotidase / UDP-sugar diphosphatase: CQ11_09395.
  Thymidine => dTMP. ATP + Thymidine <=> ADP + dTMP (R01567, EC 2.7.1.21). Catalysed by thymidine kinase: CQ11_02885.
  Thymidine <=> Thymine + 2-Deoxy-D-ribose 1-phosphate. Thymidine + Orthophosphate <=> Thymine + 2-Deoxy-D-ribose 1-phosphate (R01570, EC 2.4.2.4). Catalysed by thymidine phosphorylase: CQ11_04055.
  dTTP => dTMP. dTTP + H2O <=> dTMP + Diphosphate (R11323, EC 3.6.1.-). Catalysed by nucleoside triphosphate pyrophosphatase: CQ11_05205.
  UTP => UMP. UTP + H2O <=> UMP + Diphosphate (R00662, EC 3.6.1.-). Catalysed by nucleoside triphosphate pyrophosphatase: CQ11_05205.
  UTP => dUTP. UTP + Formate <=> dUTP + CO2 + H2O (R11635, EC 1.1.98.6). Catalysed by ribonucleoside-triphosphate reductase (formate): CQ11_07895.
  CTP => CMP. CTP + H2O <=> CMP + Diphosphate (R00515, EC 3.6.1.-). Catalysed by nucleoside triphosphate pyrophosphatase: CQ11_05205.
  Cytidine => CMP. ATP + Cytidine <=> ADP + CMP (R00513, EC 2.7.1.48). Catalysed by uridine kinase: CQ11_04835.
  CMP => Cytidine. CMP + H2O <=> Cytidine + Orthophosphate (R00511, EC 3.1.3.5). Catalysed by 5'-nucleotidase: CQ11_07480, CQ11_08990; 5'-nucleotidase: CQ11_03890; 5'-nucleotidase / UDP-sugar diphosphatase: CQ11_09395.
  Cytidine => CMP. UTP + Cytidine <=> UDP + CMP (R00516). Catalysed by uridine kinase: CQ11_04835.
  dCMP => Deoxycytidine. dCMP + H2O <=> Deoxycytidine + Orthophosphate (R01664, EC 3.1.3.5). Catalysed by 5'-nucleotidase: CQ11_07480, CQ11_08990; 5'-nucleotidase: CQ11_03890; 5'-nucleotidase / UDP-sugar diphosphatase: CQ11_09395.
  2'-Deoxy-5-hydroxymethylcytidine-5'-diphosphate => 2'-Deoxy-5-hydroxymethylcytidine-5'-triphosphate. 2'-Deoxy-5-hydroxymethylcytidine-5'-diphosphate + ATP <=> 2'-Deoxy-5-hydroxymethylcytidine-5'-triphosphate + ADP (R00139, EC 2.7.4.6). Catalysed by nucleoside-diphosphate kinase: CQ11_02135.
  Deoxycytidine => Deoxyuridine. Deoxycytidine + H2O <=> Deoxyuridine + Ammonia (R02485, EC 3.5.4.5). Catalysed by cytidine deaminase: CQ11_04060.
  dCTP => dUTP. dCTP + H2O <=> dUTP + Ammonia (R02325, EC 3.5.4.13). Catalysed by dCTP deaminase: CQ11_08495.
  Cytidine => CMP. GTP + Cytidine <=> GDP + CMP (R00517, EC 2.7.1.48). Catalysed by uridine kinase: CQ11_04835.
  Cytidine => CMP. dATP + Cytidine <=> dADP + CMP (R01548). Catalysed by uridine kinase: CQ11_04835.
  Cytidine => Uridine. Cytidine + H2O <=> Uridine + Ammonia (R01878, EC 3.5.4.5). Catalysed by cytidine deaminase: CQ11_04060.
  Cytidine => CMP. dGTP + Cytidine <=> dGDP + CMP (R02091). Catalysed by uridine kinase: CQ11_04835.
  Cytidine => CMP. dCTP + Cytidine <=> dCDP + CMP (R02371). Catalysed by uridine kinase: CQ11_04835.
  Cytidine => CMP. dUTP + Cytidine <=> dUDP + CMP (R02372). Catalysed by uridine kinase: CQ11_04835.
  CTP => dCTP. CTP + Formate <=> dCTP + CO2 + H2O (R11636, EC 1.1.98.6). Catalysed by ribonucleoside-triphosphate reductase (formate): CQ11_07895.

Modules complete in this genome:
  Deoxyribonucleotide biosynthesis, ADP/GDP/CDP/UDP => dATP/dGTP/dCTP/dUTP (M00053)
